Glycolysis in Pleomorphomonas SM30

Genome GCA_003966995.1 (Alphaproteobacteria); 11 of 18 orthologous groups present.

- Glk, Glucokinase (COG0837; EC 2.7.1.2): OHA_1_02806 (BBE73197.1, 341 aa)
  D-glucose + ATP = D-glucose 6-phosphate + ADP + H(+)
- Pgi, Glucose-6-phosphate isomerase (COG0166; EC 5.3.1.9): OHA_1_04370 (BBE74734.1, 556 aa)
  alpha-D-glucose 6-phosphate = beta-D-fructose 6-phosphate
- RbsK, 6-phosphofructokinase, ribokinase family (COG0524; EC 2.7.1.11): OHA_1_00008 (BBE70446.1, 313 aa), OHA_1_00147 (BBE70583.1, 297 aa), OHA_1_01702 (BBE72115.1, 307 aa), OHA_1_02378 (BBE72779.1, 308 aa), OHA_1_03154 (BBE73541.1, 309 aa), OHA_1_03275 (BBE73661.1, 337 aa), OHA_1_03641 (BBE74015.1, 325 aa), OHA_2_00007 (BBE74805.1, 636 aa)
  beta-D-fructose 6-phosphate + ATP = beta-D-fructose 1,6-bisphosphate + ADP + H(+)
- Pfk2, ADP-dependent 6-phosphofructokinase (COG4809; EC 2.7.1.146): OHA_2_00048 (BBE74846.1, 419 aa)
  beta-D-fructose 6-phosphate + ADP = beta-D-fructose 1,6-bisphosphate + AMP + H(+)
- Fba, Fructose bisphosphate aldolase, class II (COG0191; EC 4.1.2.13): OHA_1_04309 (BBE74674.1, 354 aa)
  beta-D-fructose 1,6-bisphosphate = D-glyceraldehyde 3-phosphate + dihydroxyacetone phosphate
- TpiA, Triosephosphate isomerase (COG0149; EC 5.3.1.1): OHA_1_00195 (BBE70631.1, 247 aa)
  D-glyceraldehyde 3-phosphate = dihydroxyacetone phosphate
- GapA, Glyceraldehyde-3-phosphate dehydrogenase (COG0057; EC 1.2.1.12): OHA_1_03706 (BBE74079.1, 335 aa)
  D-glyceraldehyde 3-phosphate + phosphate + NAD(+) = (2R)-3-phospho-glyceroyl phosphate + NADH + H(+)
- Pgk, 3-phosphoglycerate kinase (COG0126; EC 2.7.2.3): OHA_1_03707 (BBE74080.1, 397 aa)
  (2R)-3-phosphoglycerate + ATP = (2R)-3-phospho-glyceroyl phosphate + ADP
- GpmA, Phosphoglycerate mutase, BPG-dependent (COG0588; EC 5.4.2.11): OHA_1_03595 (BBE73969.1, 206 aa)
  (2R)-2-phosphoglycerate = (2R)-3-phosphoglycerate
- Eno, Enolase (COG0148; EC 4.2.1.11): OHA_1_00567 (BBE70997.1, 424 aa)
  (2R)-2-phosphoglycerate = phosphoenolpyruvate + H2O
- PykF, Pyruvate kinase (COG0469; EC 2.7.1.40): OHA_1_03532 (BBE73908.1, 478 aa), OHA_1_04046 (BBE74415.1, 505 aa)
  pyruvate + ATP = phosphoenolpyruvate + ADP + H(+)
Not found in this genome: Hxk (COG5026), OxdD (COG2140), PfkA (COG0205), Fba1 (COG3588), FbaB (COG1830), GpmI (COG0696), ApgM (COG3635)
